One subsystem of EMBL GEMs Bradyrhizobium lablabi CCBAU 23086, a genome-scale metabolic model of Bradyrhizobium lablabi CCBAU 23086: 13 reactions and 25 genes.
The model file names no subsystems; reactions are grouped by the subsystem or pathway that their identifiers have in BiGG, VMH, KEGG or MetaCyc, so a group may be only a fragment of its pathway.

reaction | equation | compartment | EC | gene rule | PMID
Aspartate kinase | L-Aspartate + ATP ⇌ 4-Phospho-L-aspartate + ADP | cytosol | 2.7.2.4 | WP_057856453.1 or WP_057860610.1 | -
Aspartate-semialdehyde dehydrogenase | L-Aspartate 4-semialdehyde + NADP+ + Phosphate ⇌ 4-Phospho-L-aspartate + H+ + NADPH | cytosol | 1.2.1.11 | WP_057861573.1 | -
L-allo-threonine dehydrogenase | L-Allo-threonine + NADP+ ⇌ L-2-Amino-3-oxobutanoate + H+ + NADPH | cytosol | 1.1.1.381 | WP_057860740.1 or WP_057862311.1 | -
Homoserine dehydrogenase (NADPH) | L-Homoserine + NADP+ ⇌ L-Aspartate 4-semialdehyde + H+ + NADPH | cytosol | 1.1.1.3 | WP_057863510.1 | -
Dihydrodipicolinate synthase | L-Aspartate 4-semialdehyde + Pyruvate → 2,3-Dihydrodipicolinate + H+ + 2 H2O | cytosol | - | WP_057856716.1 or WP_057858390.1 or WP_057858507.1 or WP_057858933.1 or WP_057861423.1 | -
Dihydrodipicolinate reductase (NADPH) | 2,3-Dihydrodipicolinate + H+ + NADPH → NADP+ + 2,3,4,5-Tetrahydrodipicolinate | cytosol | 1.3.1.26 | WP_057861770.1 or WP_057862202.1 | -
Tetrahydrodipicolinate succinylase | H2O + Succinyl-CoA + 2,3,4,5-Tetrahydrodipicolinate → CoA + N-Succinyl-2-L-amino-6-oxoheptanedioate | cytosol | 2.3.1.117 | WP_057857383.1 | -
Succinyldiaminopimelate transaminase | 2-Oxoglutarate + N-Succinyl-LL-2,6-diaminoheptanedioate ⇌ L-Glutamate + N-Succinyl-2-L-amino-6-oxoheptanedioate | cytosol | 2.6.1.17 | WP_057857061.1 or WP_057860554.1 or WP_057862266.1 | -
Homoserine kinase | ATP + L-Homoserine → ADP + H+ + O-Phospho-L-homoserine | cytosol | 2.7.1.39 | WP_057862486.1 | -
Threonine synthase | H2O + O-Phospho-L-homoserine → Phosphate + L-Threonine | cytosol | 4.2.3.1 | WP_057861747.1 or WP_057862407.1 | -
Succinyl-diaminopimelate desuccinylase | H2O + N-Succinyl-LL-2,6-diaminoheptanedioate → LL-2,6-Diaminoheptanedioate + Succinate | cytosol | 3.5.1.18 | WP_057856905.1 or WP_057857385.1 or WP_057862852.1 | -
Diaminopimelate epimerase | LL-2,6-Diaminoheptanedioate ⇌ Meso-2,6-Diaminoheptanedioate | cytosol | 5.1.1.7 | WP_057861554.1 | -
Diaminopimelate decarboxylase | Meso-2,6-Diaminoheptanedioate + H+ → CO2 + L-Lysine | cytosol | 4.1.1.20 | WP_057858710.1 | -

Genes: WP_057861573.1, WP_057856453.1, WP_057860610.1, WP_057860740.1, WP_057862311.1, WP_057858710.1, WP_057861554.1, WP_057861770.1, WP_057862202.1, WP_057856716.1, WP_057858390.1, WP_057858507.1, WP_057858933.1, WP_057861423.1, WP_057863510.1, WP_057862486.1, WP_057856905.1, WP_057857385.1, WP_057862852.1, WP_057857061.1, WP_057860554.1, WP_057862266.1, WP_057857383.1, WP_057861747.1, WP_057862407.1

Subsystem: Threonine and Lysine Metabolism